Pathway: Purine metabolism - Etheostoma spectabile (orangethroat darter)
KEGG pathway esp00230
Organism: Etheostoma spectabile (orangethroat darter) (Eukaryotes > Animals > Fishes > other Teleostei)
The steps and any description are KEGG's general ones. This genome's genes are matched to them by orthology.
Class: Metabolism > Nucleotide metabolism

## De novo purine biosynthesis, PRPP + glutamine => IMP (module M00048, complete in this genome)
1. 5-Phospho-alpha-D-ribose 1-diphosphate + L-Glutamine => 5-Phosphoribosylamine. 5-Phosphoribosylamine + Diphosphate + L-Glutamate <=> L-Glutamine + 5-Phospho-alpha-D-ribose 1-diphosphate + H2O (R01072, EC 2.4.2.14). Catalysed by amidophosphoribosyltransferase: ppat (116695616).
2. 5-Phosphoribosylamine => 5'-Phosphoribosylglycinamide. ATP + 5-Phosphoribosylamine + Glycine <=> ADP + Orthophosphate + 5'-Phosphoribosylglycinamide (R04144, EC 6.3.4.13). Catalysed by phosphoribosylamine--glycine ligase / phosphoribosylglycinamide formyltransferase / phosphoribosylformylglycinamidine cyclo-ligase: gart (116673898).
3. 5'-Phosphoribosylglycinamide => 5'-Phosphoribosyl-N-formylglycinamide. 10-Formyltetrahydrofolate + 5'-Phosphoribosylglycinamide <=> Tetrahydrofolate + 5'-Phosphoribosyl-N-formylglycinamide (R04325, EC 2.1.2.2). Catalysed by phosphoribosylamine--glycine ligase / phosphoribosylglycinamide formyltransferase / phosphoribosylformylglycinamidine cyclo-ligase: gart.
4. 5'-Phosphoribosyl-N-formylglycinamide => 2-(Formamido)-N1-(5'-phosphoribosyl)acetamidine. ATP + 5'-Phosphoribosyl-N-formylglycinamide + L-Glutamine + H2O <=> ADP + Orthophosphate + 2-(Formamido)-N1-(5'-phosphoribosyl)acetamidine + L-Glutamate (R04463, EC 6.3.5.3). Catalysed by phosphoribosylformylglycinamidine synthase: pfas (116695224).
5. 2-(Formamido)-N1-(5'-phosphoribosyl)acetamidine => Aminoimidazole ribotide. ATP + 2-(Formamido)-N1-(5'-phosphoribosyl)acetamidine <=> ADP + Orthophosphate + Aminoimidazole ribotide (R04208, EC 6.3.3.1). Catalysed by phosphoribosylamine--glycine ligase / phosphoribosylglycinamide formyltransferase / phosphoribosylformylglycinamidine cyclo-ligase: gart.
6. Aminoimidazole ribotide => 5-Carboxyamino-1-(5-phospho-D-ribosyl)imidazole. Reaction R07404. No gene is listed for this step.
7. 5-Carboxyamino-1-(5-phospho-D-ribosyl)imidazole <=> 1-(5-Phospho-D-ribosyl)-5-amino-4-imidazolecarboxylate. Reaction R07405. No gene is listed for this step.
- Alternative to steps 6-7: Aminoimidazole ribotide <=> 1-(5-Phospho-D-ribosyl)-5-amino-4-imidazolecarboxylate. 1-(5-Phospho-D-ribosyl)-5-amino-4-imidazolecarboxylate <=> Aminoimidazole ribotide + CO2 (R04209, EC 4.1.1.21). Catalysed by phosphoribosylaminoimidazole carboxylase / phosphoribosylaminoimidazole-succinocarboxamide synthase: paics (116695595).
8. 1-(5-Phospho-D-ribosyl)-5-amino-4-imidazolecarboxylate <=> 1-(5'-Phosphoribosyl)-5-amino-4-(N-succinocarboxamide)-imidazole. ATP + 1-(5-Phospho-D-ribosyl)-5-amino-4-imidazolecarboxylate + L-Aspartate <=> ADP + Orthophosphate + 1-(5'-Phosphoribosyl)-5-amino-4-(N-succinocarboxamide)-imidazole (R04591, EC 6.3.2.6). Catalysed by phosphoribosylaminoimidazole carboxylase / phosphoribosylaminoimidazole-succinocarboxamide synthase: paics.
9. 1-(5'-Phosphoribosyl)-5-amino-4-(N-succinocarboxamide)-imidazole <=> 1-(5'-Phosphoribosyl)-5-amino-4-imidazolecarboxamide. 1-(5'-Phosphoribosyl)-5-amino-4-(N-succinocarboxamide)-imidazole <=> Fumarate + 1-(5'-Phosphoribosyl)-5-amino-4-imidazolecarboxamide (R04559, EC 4.3.2.2). Catalysed by adenylosuccinate lyase: adsl (116703020).
10. 1-(5'-Phosphoribosyl)-5-amino-4-imidazolecarboxamide => 1-(5'-Phosphoribosyl)-5-formamido-4-imidazolecarboxamide. 10-Formyltetrahydrofolate + 1-(5'-Phosphoribosyl)-5-amino-4-imidazolecarboxamide <=> Tetrahydrofolate + 1-(5'-Phosphoribosyl)-5-formamido-4-imidazolecarboxamide (R04560, EC 2.1.2.3). Catalysed by phosphoribosylaminoimidazolecarboxamide formyltransferase / IMP cyclohydrolase: atic (116670453).
11. 1-(5'-Phosphoribosyl)-5-formamido-4-imidazolecarboxamide <=> IMP. IMP + H2O <=> 1-(5'-Phosphoribosyl)-5-formamido-4-imidazolecarboxamide (R01127, EC 3.5.4.10). Catalysed by phosphoribosylaminoimidazolecarboxamide formyltransferase / IMP cyclohydrolase: atic.

## Adenine ribonucleotide biosynthesis, IMP => ADP,ATP (module M00049, complete in this genome)
1. IMP => N6-(1,2-Dicarboxyethyl)-AMP. GTP + IMP + L-Aspartate <=> GDP + Orthophosphate + N6-(1,2-Dicarboxyethyl)-AMP (R01135, EC 6.3.4.4). Catalysed by adenylosuccinate synthase: adss1 (116670325), adss2l (116699956), adss2 (116705101).
2. N6-(1,2-Dicarboxyethyl)-AMP => AMP. N6-(1,2-Dicarboxyethyl)-AMP <=> Fumarate + AMP (R01083, EC 4.3.2.2). Catalysed by adenylosuccinate lyase: adsl.
3. AMP <=> ADP. ATP + AMP <=> 2 ADP (R00127, EC 2.7.4.3). Catalysed by adenylate kinase: ak7b (116670207), ak8 (116689940), ak4 (116696161), ak5 (116699014), ak2 (116701890), ak1 (116704449); adenylate kinase: ak6 (116689273); adenylate/nucleoside-diphosphate kinase: ak9 (116706307). Alternatively: Nucleoside triphosphate + AMP <=> NDP + ADP (R00333, EC 2.7.4.10). Catalysed by nucleoside-triphosphate--adenylate kinase: ak3 (116703951).
4. ADP <=> ATP. ATP + NDP <=> ADP + Nucleoside triphosphate (R00331, EC 2.7.4.6). Catalysed by nucleoside-diphosphate kinase: nme2b.1 (116671045), nme7 (116696060), nme4 (116703771), nme3 (116703775), nme6 (116706760); adenylate/nucleoside-diphosphate kinase: ak9.

## Guanine ribonucleotide biosynthesis, IMP => GDP,GTP (module M00050, complete in this genome)
1. IMP => Xanthosine 5'-phosphate. IMP + NAD+ + H2O <=> Xanthosine 5'-phosphate + NADH + H+ (R01130, EC 1.1.1.205). Catalysed by IMP dehydrogenase: impdh1b (116672766), 116684823, impdh2 (116692569), impdh1a (116694691).
2. Xanthosine 5'-phosphate => GMP. ATP + Xanthosine 5'-phosphate + Ammonia <=> AMP + Diphosphate + GMP (R01230, EC 6.3.5.2). Catalysed by GMP synthase (glutamine-hydrolysing): gmps (116680650). Alternatively: ATP + Xanthosine 5'-phosphate + L-Glutamine + H2O <=> AMP + Diphosphate + GMP + L-Glutamate (R01231, EC 6.3.5.2). Catalysed by GMP synthase (glutamine-hydrolysing): gmps.
3. GMP <=> GDP. ATP + GMP <=> ADP + GDP (R00332, EC 2.7.4.8). Catalysed by guanylate kinase: guk1b (116695174), guk1a (116698937).
4. GDP <=> GTP. ATP + GDP <=> ADP + GTP (R00330, EC 2.7.4.6). Catalysed by nucleoside-diphosphate kinase: nme2b.1, nme7, nme4, nme3, nme6; adenylate/nucleoside-diphosphate kinase: ak9.

## Deoxyribonucleotide biosynthesis, ADP/GDP/CDP/UDP => dATP/dGTP/dCTP/dUTP (module M00053, complete in this genome)
1. ADP => dADP. dADP + Thioredoxin disulfide + H2O <=> Thioredoxin + ADP (R02017, EC 1.17.4.1). Catalysed by ribonucleoside-diphosphate reductase subunit M1: 116677631, rrm1 (116700609); ribonucleoside-diphosphate reductase subunit M2: rrm2b (116701361), rrm2 (116706802).
2. dADP <=> dATP. ATP + dADP <=> ADP + dATP (R01137, EC 2.7.4.6). Catalysed by nucleoside-diphosphate kinase: nme2b.1, nme7, nme4, nme3, nme6; adenylate/nucleoside-diphosphate kinase: ak9.
3. New starting compound: GDP => dGDP. dGDP + Thioredoxin disulfide + H2O <=> GDP + Thioredoxin (R02019, EC 1.17.4.1). Catalysed by ribonucleoside-diphosphate reductase subunit M1: 116677631, rrm1; ribonucleoside-diphosphate reductase subunit M2: rrm2b, rrm2.
4. dGDP <=> dGTP. ATP + dGDP <=> ADP + dGTP (R01857, EC 2.7.4.6). Catalysed by nucleoside-diphosphate kinase: nme2b.1, nme7, nme4, nme3, nme6; adenylate/nucleoside-diphosphate kinase: ak9.
5. New starting compound: CDP => dCDP. dCDP + Thioredoxin disulfide + H2O <=> Thioredoxin + CDP (R02024, EC 1.17.4.1). Catalysed by ribonucleoside-diphosphate reductase subunit M1: 116677631, rrm1; ribonucleoside-diphosphate reductase subunit M2: rrm2b, rrm2.
6. dCDP => dCTP. ATP + dCDP <=> ADP + dCTP (R02326, EC 2.7.4.6). Catalysed by nucleoside-diphosphate kinase: nme2b.1, nme7, nme4, nme3, nme6; adenylate/nucleoside-diphosphate kinase: ak9.
7. New starting compound: UDP => dUDP. dUDP + Thioredoxin disulfide + H2O <=> Thioredoxin + UDP (R02018, EC 1.17.4.1). Catalysed by ribonucleoside-diphosphate reductase subunit M1: 116677631, rrm1; ribonucleoside-diphosphate reductase subunit M2: rrm2b, rrm2.
8. dUDP => dUTP. ATP + dUDP <=> ADP + dUTP (R02331, EC 2.7.4.6). Catalysed by nucleoside-diphosphate kinase: nme2b.1, nme7, nme4, nme3, nme6; adenylate/nucleoside-diphosphate kinase: ak9.

## Adenine ribonucleotide degradation, AMP => Urate (module M00958, partly present)
1. AMP => IMP. AMP + H2O <=> IMP + Ammonia (R00181, EC 3.5.4.6). Catalysed by AMP deaminase: ampd2a (116687564), ampd3a (116692435), ampd1 (116692597), ampd2b (116692749), ampd3b (116693603).
2. IMP => Inosine. IMP + H2O <=> Inosine + Orthophosphate (R01126, EC 3.1.3.5). Catalysed by 5'-nucleotidase: nt5c2b (116669672), 116670161, nt5m (116670934), nt5c2a (116686498), nt5c1aa (116701440), nt5c2l1 (116704772), 116706863; 5'-nucleotidase: nt5e (116670076), 116706789.
3. From the substrate of step 1: AMP => Adenosine. AMP + H2O <=> Adenosine + Orthophosphate (R00183, EC 3.1.3.5). Catalysed by 5'-nucleotidase: nt5c2b, 116670161, nt5m, nt5c2a, nt5c1aa, nt5c2l1, 116706863; 5'-nucleotidase: nt5e, 116706789.
4. Adenosine => Inosine. Adenosine + H2O <=> Inosine + Ammonia (R01560, EC 3.5.4.4). Catalysed by adenosine deaminase: ada (116692789); adenosine deaminase CECR1: ada2b (116673289), ada2a (116693748).
5. Inosine <=> Hypoxanthine. Inosine + Orthophosphate <=> Hypoxanthine + alpha-D-Ribose 1-phosphate (R01863, EC 2.4.2.1). Catalysed by purine-nucleoside phosphorylase: pnp4a (116688642), pnp6 (116694432), 116699018, pnp5a (116706954).
6. Hypoxanthine => Xanthine. Reaction R01768 or R01769. No gene is listed for this step.
7. Xanthine => Urate. Reaction R02103 or R02107. No gene is listed for this step.

## Purine degradation, xanthine => urea (module M00546, partly present)
1. Xanthine => Urate. Reaction R02103 or R02107. No gene is listed for this step.
2. Urate => 5-Hydroxyisourate. Urate + Oxygen + H2O <=> 5-Hydroxyisourate + Hydrogen peroxide (R02106, EC 1.7.3.3). Catalysed by urate oxidase: uox (116695973).
3. 5-Hydroxyisourate => 5-Hydroxy-2-oxo-4-ureido-2,5-dihydro-1H-imidazole-5-carboxylate. 5-Hydroxyisourate + H2O <=> 5-Hydroxy-2-oxo-4-ureido-2,5-dihydro-1H-imidazole-5-carboxylate (R06601, EC 3.5.2.17). Catalysed by 5-hydroxyisourate hydrolase: 116686868, uraha (116692114).
4. 5-Hydroxy-2-oxo-4-ureido-2,5-dihydro-1H-imidazole-5-carboxylate => (S)-Allantoin. 5-Hydroxy-2-oxo-4-ureido-2,5-dihydro-1H-imidazole-5-carboxylate <=> (S)-Allantoin + CO2 (R06604, EC 4.1.1.97). Catalysed by 2-oxo-4-hydroxy-4-carboxy-5-ureidoimidazoline decarboxylase: urad (116672582).
5. (S)-Allantoin <=> Allantoate. (S)-Allantoin + H2O <=> Allantoate (R02425, EC 3.5.2.5). Catalysed by allantoinase: zgc:103559 (116688494).
6. Allantoate <=> Urea. Reaction R02422. No gene is listed for this step.

## Guanine ribonucleotide degradation, GMP => Urate (module M00959, partly present)
1. GMP => Guanosine. GMP + H2O <=> Guanosine + Orthophosphate (R01227, EC 3.1.3.5). Catalysed by 5'-nucleotidase: nt5c2b, 116670161, nt5m, nt5c2a, nt5c1aa, nt5c2l1, 116706863; 5'-nucleotidase: nt5e, 116706789.
2. Guanosine <=> Guanine. Guanosine + Orthophosphate <=> Guanine + alpha-D-Ribose 1-phosphate (R02147, EC 2.4.2.1). Catalysed by purine-nucleoside phosphorylase: pnp4a, pnp6, 116699018, pnp5a.
3. Guanine => Xanthine. Guanine + H2O <=> Xanthine + Ammonia (R01676, EC 3.5.4.3). Catalysed by guanine deaminase: gda (116689693).
4. Xanthine => Urate. Reaction R02103 or R02107. No gene is listed for this step.

## Further reactions
- D-Ribose 5-phosphate => 5-Phospho-alpha-D-ribose 1-diphosphate. ATP + D-Ribose 5-phosphate <=> AMP + 5-Phospho-alpha-D-ribose 1-diphosphate (R01049, EC 2.7.6.1). Catalysed by ribose-phosphate pyrophosphokinase: prps2 (116674146), prps1b (116697031).
- 1-(5'-Phosphoribosyl)-5-amino-4-imidazolecarboxamide <=> 5-Amino-4-imidazolecarboxyamide. 1-(5'-Phosphoribosyl)-5-amino-4-imidazolecarboxamide + Diphosphate <=> 5-Amino-4-imidazolecarboxyamide + 5-Phospho-alpha-D-ribose 1-diphosphate (R04378, EC 2.4.2.7). Catalysed by adenine phosphoribosyltransferase: aprt (116696469).
- Hypoxanthine => IMP. IMP + Diphosphate <=> Hypoxanthine + 5-Phospho-alpha-D-ribose 1-diphosphate (R01132, EC 2.4.2.8). Catalysed by hypoxanthine phosphoribosyltransferase: hprt1l (116694716), hprt1 (116697210).
- Adenine <=> Deoxyadenosine. Deoxyadenosine + Orthophosphate <=> Adenine + 2-Deoxy-D-ribose 1-phosphate (R02557, EC 2.4.2.1). Catalysed by purine-nucleoside phosphorylase: pnp4a, pnp6, 116699018, pnp5a.
- Deoxyadenosine => dAMP. ATP + Deoxyadenosine <=> ADP + dAMP (R02089, EC 2.7.1.76). Catalysed by deoxycitidine/deoxyadenosine/deoxyguanosine kinase: dck (116704722).
- dAMP <=> dADP. ATP + dAMP <=> ADP + dADP (R01547, EC 2.7.4.3). Catalysed by adenylate kinase: ak7b, ak8, ak4, ak5, ak2, ak1; adenylate kinase: ak6; adenylate/nucleoside-diphosphate kinase: ak9.
- dAMP <=> Deoxyadenosine. dAMP + H2O <=> Deoxyadenosine + Orthophosphate (R02088, EC 3.1.3.5, 3.1.3.89). Catalysed by 5'-nucleotidase: nt5c2b, 116670161, nt5m, nt5c2a, nt5c1aa, nt5c2l1, 116706863; 5'-deoxynucleotidase: hddc2 (116706856); 5'-nucleotidase: nt5e, 116706789.
- Deoxyadenosine => Deoxyinosine. Deoxyadenosine + H2O <=> Deoxyinosine + Ammonia (R02556, EC 3.5.4.4). Catalysed by adenosine deaminase: ada; adenosine deaminase CECR1: ada2b, ada2a.
- Deoxyinosine <=> Hypoxanthine. Deoxyinosine + Orthophosphate <=> Hypoxanthine + 2-Deoxy-D-ribose 1-phosphate (R02748, EC 2.4.2.1). Catalysed by purine-nucleoside phosphorylase: pnp4a, pnp6, 116699018, pnp5a.
- AMP <=> Adenine. AMP + Diphosphate <=> Adenine + 5-Phospho-alpha-D-ribose 1-diphosphate (R00190, EC 2.4.2.7). Catalysed by adenine phosphoribosyltransferase: aprt.
- Adenosine <=> AMP. ATP + Adenosine <=> ADP + AMP (R00185, EC 2.7.1.20). Catalysed by adenosine kinase: 116671388, adka (116705385).
- Adenosine <=> Adenine. Adenosine + Orthophosphate <=> Adenine + alpha-D-Ribose 1-phosphate (R01561, EC 2.4.2.1). Catalysed by purine-nucleoside phosphorylase: pnp4a, pnp6, 116699018, pnp5a.
- Xanthine => Xanthosine 5'-phosphate. Xanthosine 5'-phosphate + Diphosphate <=> Xanthine + 5-Phospho-alpha-D-ribose 1-diphosphate (R02142, EC 2.4.2.8). Catalysed by hypoxanthine phosphoribosyltransferase: hprt1l, hprt1.
- Xanthosine 5'-phosphate => Xanthosine. Xanthosine 5'-phosphate + H2O <=> Xanthosine + Orthophosphate (R02719, EC 3.1.3.5). Catalysed by 5'-nucleotidase: nt5c2b, 116670161, nt5m, nt5c2a, nt5c1aa, nt5c2l1, 116706863; 5'-nucleotidase: nt5e, 116706789.
- Xanthosine <=> Xanthine. Xanthosine + Orthophosphate <=> Xanthine + alpha-D-Ribose 1-phosphate (R02297, EC 2.4.2.1). Catalysed by purine-nucleoside phosphorylase: pnp4a, pnp6, 116699018, pnp5a.
- ADP => AMP. ADP + H2O <=> AMP + Orthophosphate (R00122, EC 3.6.1.5). Catalysed by apyrase: entpd1 (116671147), entpd3 (116691759).
- P1,P4-Bis(5'-adenosyl)tetraphosphate => ATP. P1,P4-Bis(5'-adenosyl)tetraphosphate + H2O <=> ATP + AMP (R00184, EC 3.6.1.17). Catalysed by bis(5'-nucleosidyl)-tetraphosphatase: nudt2 (116688551).
- ATP => ADP. ATP + H2O <=> ADP + Orthophosphate (R00086, EC 3.6.1.15, 3.6.1.5, 3.6.1.-). Catalysed by adenosinetriphosphatase: 116689497, entpd2b (116704249); apyrase: entpd1, entpd3; nucleoside-triphosphatase: ntpcr (116705531).
- ATP => AMP. ATP + H2O <=> AMP + Diphosphate (R00087, EC 3.6.1.9). Catalysed by ectonucleotide pyrophosphatase/phosphodiesterase family member 1/3: 116691915, enpp1 (116706353).
- ATP => 3',5'-Cyclic AMP. ATP <=> 3',5'-Cyclic AMP + Diphosphate (R00089, EC 4.6.1.1). Catalysed by adenylate cyclase 1: adcy1a (116695549), 116699106; adenylate cyclase 2: adcy2a (116690645), adcy2b (116701410); adenylate cyclase 3: 116686433, adcy3a (116699442), 116706561; adenylate cyclase 5: 116684799, 116698375; adenylate cyclase 6: 116692318, adcy6a (116692820); adenylate cyclase 7: adcy7 (116693865); adenylate cyclase 8: adcy8 (116698871), si:dkey-206f10.1 (116705853); adenylate cyclase 9: adcy9b (116702848), adcy9a (116706628).
- 3',5'-Cyclic AMP => AMP. 3',5'-Cyclic AMP + H2O <=> AMP (R00191, EC 3.1.4.17, 3.1.4.53). Catalysed by cAMP-specific phosphodiesterase 4: 116689604, pde4ba (116694953), 116696145, 116697176, 116698546, pde4ca (116699844), pde4a (116702916); cGMP-inhibited 3',5'-cyclic phosphodiesterase B: pde3b (116693654); dual 3',5'-cyclic-AMP and -GMP phosphodiesterase 11: pde11al (116691788), pde11a (116698212); calcium/calmodulin-dependent 3',5'-cyclic nucleotide phosphodiesterase: pde1ca (116685874), pde1b (116687429), pde1a (116697904), pde1cb (116698514); cGMP-dependent 3',5'-cyclic phosphodiesterase: pde2a (116684073); high affinity cAMP-specific 3',5'-cyclic phosphodiesterase 7: pde7a (116672553), pde7b (116706406); high affinity cAMP-specific and IBMX-insensitive 3',5'-cyclic phosphodiesterase 8: pde8a (116687456), pde8b (116704118); cAMP and cAMP-inhibited cGMP 3',5'-cyclic phosphodiesterase 10: pde10a (116705202); cGMP-inhibited 3',5'-cyclic phosphodiesterase A: 116679195, 116694177.
- GMP => IMP. IMP + Ammonia + NADP+ <=> GMP + NADPH + H+ (R01134, EC 1.7.1.7). Catalysed by GMP reductase: gmpr (116701815), gmpr2 (116707014).
- Guanine => GMP. GMP + Diphosphate <=> Guanine + 5-Phospho-alpha-D-ribose 1-diphosphate (R01229, EC 2.4.2.8). Catalysed by hypoxanthine phosphoribosyltransferase: hprt1l, hprt1.
- GDP => GMP. GDP + H2O <=> GMP + Orthophosphate (R00328, EC 3.6.1.5, 3.6.1.6). Catalysed by apyrase: entpd1, entpd3; ectonucleoside triphosphate diphosphohydrolase 5/6: entpd5a (116669691), entpd5b (116706769); soluble calcium-activated nucleotidase 1: 116702564, cant1b (116704974), 116706978; ectonucleoside triphosphate diphosphohydrolase 4: entpd4 (116690193).
- dGTP => dGMP. dGTP + H2O <=> dGMP + Diphosphate (R01855, EC 3.6.1.-). Catalysed by XTP/dITP diphosphohydrolase: itpa (116695422).
- dGMP <=> Deoxyguanosine. dGMP + H2O <=> Deoxyguanosine + Orthophosphate (R01968, EC 3.1.3.5, 3.1.3.89). Catalysed by 5'-nucleotidase: nt5c2b, 116670161, nt5m, nt5c2a, nt5c1aa, nt5c2l1, 116706863; 5'-deoxynucleotidase: hddc2; 5'-nucleotidase: nt5e, 116706789.
- Deoxyguanosine <=> dGMP. ATP + Deoxyguanosine <=> ADP + dGMP (R01967, EC 2.7.1.113). Catalysed by deoxycitidine/deoxyadenosine/deoxyguanosine kinase: dck; deoxyguanosine kinase: dguok (116689331).
- dGMP <=> dGDP. ATP + dGMP <=> ADP + dGDP (R02090, EC 2.7.4.8). Catalysed by guanylate kinase: guk1b, guk1a.
- N6-Succino-2-amino-2'-deoxyadenylate => dZMP. N6-Succino-2-amino-2'-deoxyadenylate <=> dZMP + Fumarate (R12851, EC 4.3.2.2). Catalysed by adenylosuccinate lyase: adsl.
- dZMP => dZDP. dZMP + ATP <=> dZDP + ADP (R12852, EC 2.7.4.8). Catalysed by guanylate kinase: guk1b, guk1a.
- dZDP => dZTP. dZDP + ATP <=> dZTP + ADP (R12853, EC 2.7.4.6). Catalysed by nucleoside-diphosphate kinase: nme2b.1, nme7, nme4, nme3, nme6.
- Deoxyguanosine <=> Guanine. Deoxyguanosine + Orthophosphate <=> Guanine + 2-Deoxy-D-ribose 1-phosphate (R01969, EC 2.4.2.1). Catalysed by purine-nucleoside phosphorylase: pnp4a, pnp6, 116699018, pnp5a.
- GTP => GDP. GTP + H2O <=> GDP + Orthophosphate (R00335, EC 3.6.1.5). Catalysed by apyrase: entpd1, entpd3.
- GTP => GMP. GTP + H2O <=> GMP + Diphosphate (R00426, EC 3.6.1.9). Catalysed by ectonucleotide pyrophosphatase/phosphodiesterase family member 1/3: 116691915, enpp1.
- Guanosine 3'-diphosphate 5'-triphosphate <=> Guanosine 3',5'-bis(diphosphate). Guanosine 3'-diphosphate 5'-triphosphate + H2O <=> Guanosine 3',5'-bis(diphosphate) + Orthophosphate (R03409, EC 3.6.1.11). Catalysed by exopolyphosphatase: prune1 (116679497).
- Guanosine 3',5'-bis(diphosphate) <=> GDP. Guanosine 3',5'-bis(diphosphate) + H2O <=> GDP + Diphosphate (R00336, EC 3.1.7.2). Catalysed by guanosine-3',5'-bis(diphosphate) 3'-pyrophosphohydrolase: hddc3 (116687253).
- GTP => 3',5'-Cyclic GMP. GTP <=> 3',5'-Cyclic GMP + Diphosphate (R00434, EC 4.6.1.1, 4.6.1.2). Catalysed by guanylate cyclase, other: 116690541, 116697365; adenylate cyclase 1: adcy1a, 116699106; adenylate cyclase 2: adcy2a, adcy2b; adenylate cyclase 3: 116686433, adcy3a, 116706561; adenylate cyclase 5: 116684799, 116698375; adenylate cyclase 6: 116692318, adcy6a; adenylate cyclase 7: adcy7; adenylate cyclase 8: adcy8, si:dkey-206f10.1; adenylate cyclase 9: adcy9b, adcy9a; guanylate cyclase soluble subunit alpha: gucy1a2 (116686902), gucy1a1 (116699123); guanylate cyclase soluble subunit beta: gucy1b2 (116673675), gucy1b1 (116699152); heat-stable enterotoxin receptor: gucy2cb (116671189), gucy2ca (116702456); guanylate cyclase 2F: gc2 (116669494), gucy2f (116687144); atrial natriuretic peptide receptor 2: 116696126, npr2 (116704376); guanylate cyclase 2G: gucy2g (116670952).
- 3',5'-Cyclic GMP => GMP. 3',5'-Cyclic GMP + H2O <=> GMP (R01234, EC 3.1.4.17, 3.1.4.35). Catalysed by rod cGMP-specific 3',5'-cyclic phosphodiesterase subunit alpha: pde6a (116696542); cGMP-inhibited 3',5'-cyclic phosphodiesterase B: pde3b; dual 3',5'-cyclic-AMP and -GMP phosphodiesterase 11: pde11al, pde11a; calcium/calmodulin-dependent 3',5'-cyclic nucleotide phosphodiesterase: pde1ca, pde1b, pde1a, pde1cb; rod cGMP-specific 3',5'-cyclic phosphodiesterase subunit beta: pde6b (116703907); cone cGMP-specific 3',5'-cyclic phosphodiesterase subunit alpha': pde6c (116671280), 116704875; retinal rod rhodopsin-sensitive cGMP 3',5'-cyclic phosphodiesterase subunit delta: pde6d (116695206); retinal rod rhodopsin-sensitive cGMP 3',5'-cyclic phosphodiesterase subunit gamma: pde6gb (116671022); retinal cone rhodopsin-sensitive cGMP 3',5'-cyclic phosphodiesterase subunit gamma: 116698065, pde6hb (116703562), 116706588; high affinity cGMP-specific 3',5'-cyclic phosphodiesterase 9: 116674241, pde9ac (116684631), 116697860, pde9aa (116698345); cGMP-specific 3',5'-cyclic phosphodiesterase: pde5ab (116678836), pde5aa (116706049); cGMP-dependent 3',5'-cyclic phosphodiesterase: pde2a; cAMP and cAMP-inhibited cGMP 3',5'-cyclic phosphodiesterase 10: pde10a; cGMP-inhibited 3',5'-cyclic phosphodiesterase A: 116679195, 116694177.
- GTP => P1,P4-Bis(5'-guanosyl) tetraphosphate. P1,P4-Bis(5'-guanosyl) tetraphosphate + H2O <=> GTP + GMP (R01232, EC 3.6.1.17). Catalysed by bis(5'-nucleosidyl)-tetraphosphatase: nudt2.
- P1,P3-Bis(5'-adenosyl) triphosphate => ADP. P1,P3-Bis(5'-adenosyl) triphosphate + H2O <=> ADP + AMP (R00187, EC 3.6.1.29). Catalysed by bis(5'-adenosyl)-triphosphatase: fhit (116687501); ectonucleotide pyrophosphatase/phosphodiesterase family member 4: enpp4 (116673959).
- ITP => IDP. ITP + H2O <=> IDP + Orthophosphate (R00719, EC 3.6.1.5). Catalysed by apyrase: entpd1, entpd3.
- IDP <=> ITP. ATP + IDP <=> ADP + ITP (R00722, EC 2.7.4.6). Catalysed by nucleoside-diphosphate kinase: nme2b.1, nme7, nme4, nme3, nme6; adenylate/nucleoside-diphosphate kinase: ak9.
- ITP => IMP. ITP + H2O <=> IMP + Diphosphate (R00720, EC 3.6.1.66). Catalysed by XTP/dITP diphosphohydrolase: itpa.
- IDP => IMP. IDP + H2O <=> IMP + Orthophosphate (R00961, EC 3.6.1.5, 3.6.1.6, 3.6.1.64). Catalysed by apyrase: entpd1, entpd3; ectonucleoside triphosphate diphosphohydrolase 5/6: entpd5a, entpd5b; soluble calcium-activated nucleotidase 1: 116702564, cant1b, 116706978; ectonucleoside triphosphate diphosphohydrolase 4: entpd4; U8 snoRNA-decapping enzyme: 116691898.
- ADP-ribose => D-Ribose 5-phosphate. ADP-ribose + H2O <=> AMP + D-Ribose 5-phosphate (R01054, EC 3.6.1.13, 3.6.1.53). Catalysed by manganese-dependent ADP-ribose/CDP-alcohol diphosphatase: 116671101, 116705659; ADP-ribose diphosphatase / 8-oxo-dGDP phosphatase / ADP-D-ribose pyrophosphorylase: nudt5 (116672811); ADP-ribose diphosphatase: nudt9 (116703758).
- alpha-D-Ribose 1-phosphate <=> D-Ribose 5-phosphate (R01057, EC 5.4.2.2, 5.4.2.7). Catalysed by phosphoglucomutase: 116676237, pgm1 (116695526), 116699326; phosphoglucomutase / phosphopentomutase: pgm2 (116706519).
- P1,P4-Bis(5'-xanthosyl) tetraphosphate => XTP. P1,P4-Bis(5'-xanthosyl) tetraphosphate + H2O <=> XTP + Xanthosine 5'-phosphate (R02805, EC 3.6.1.17). Catalysed by bis(5'-nucleosidyl)-tetraphosphatase: nudt2.
- XTP => Xanthosine 5'-phosphate. XTP + H2O <=> Xanthosine 5'-phosphate + Diphosphate (R02720, EC 3.6.1.66). Catalysed by XTP/dITP diphosphohydrolase: itpa.
- dIDP <=> dITP. ATP + dIDP <=> ADP + dITP (R03530, EC 2.7.4.6). Catalysed by nucleoside-diphosphate kinase: nme2b.1, nme7, nme4, nme3, nme6; adenylate/nucleoside-diphosphate kinase: ak9.
- dITP => 2'-Deoxyinosine 5'-phosphate. dITP + H2O <=> 2'-Deoxyinosine 5'-phosphate + Diphosphate (R03531, EC 3.6.1.66). Catalysed by XTP/dITP diphosphohydrolase: itpa.
- dIDP => 2'-Deoxyinosine 5'-phosphate. dIDP + H2O <=> 2'-Deoxyinosine 5'-phosphate + Orthophosphate (R10235, EC 3.6.1.64). Catalysed by U8 snoRNA-decapping enzyme: 116691898.
- Sulfate => Adenylyl sulfate. ATP + Sulfate <=> Diphosphate + Adenylyl sulfate (R00529, EC 2.7.7.4). Catalysed by 3'-phosphoadenosine 5'-phosphosulfate synthase: papss1 (116670554), 116705420.
- Adenylyl sulfate => 3'-Phosphoadenylyl sulfate. ATP + Adenylyl sulfate <=> ADP + 3'-Phosphoadenylyl sulfate (R00509, EC 2.7.1.25). Catalysed by 3'-phosphoadenosine 5'-phosphosulfate synthase: papss1, 116705420.

## Compounds on the reference map, across all species
ATP; ADP; CO2; Ammonia; AMP; GDP; Glycine; DNA; GTP; RNA; Glyoxylate; 3'-Phosphoadenylyl sulfate; Adenosine 3',5'-bisphosphate; Sulfate; L-Glutamine; ITP; Urea; IDP; D-Ribose 5-phosphate; 5-Phospho-alpha-D-ribose 1-diphosphate; IMP; dATP; GMP; Adenine; Carbamoyl phosphate; dADP; Oxalate; Adenosine; Adenylyl sulfate; Guanine; Hypoxanthine; dGTP; HCO3-; Inosine; ADP-ribose; Deoxyguanosine; dAMP; dGDP; dGMP; Urate; Xanthine; Guanosine; Allantoate; Deoxyadenosine; 3',5'-Cyclic AMP; (S)-Ureidoglycolate; alpha-D-Ribose 1-phosphate; Xanthosine 5'-phosphate; XTP; Oxalureate; 3',5'-Cyclic GMP; Guanosine 3',5'-bis(diphosphate); P1,P4-Bis(5'-adenosyl)tetraphosphate; P1,P4-Bis(5'-guanosyl) tetraphosphate; dIDP; dITP; 3'-AMP; Oxamate; Xanthosine; (S)-Ureidoglycine; (R)(-)-Allantoin; (S)-Allantoin; 2',3'-Cyclic AMP; N-Formiminoglycine; 5-Phosphoribosylamine; Aminoimidazole ribotide; Adenosine tetraphosphate; Inosine 5'-tetraphosphate; N6-(1,2-Dicarboxyethyl)-AMP; 5'-Phosphoribosylglycinamide; 5-Amino-4-imidazolecarboxyamide; 5'-Phosphoribosyl-N-formylglycinamide; P1,P4-Bis(5'-xanthosyl) tetraphosphate; Guanosine 3'-diphosphate 5'-triphosphate; 2-(Formamido)-N1-(5'-phosphoribosyl)acetamidine; 1-(5'-Phosphoribosyl)-5-amino-4-imidazolecarboxamide; 1-(5'-Phosphoribosyl)-5-formamido-4-imidazolecarboxamide; 1-(5-Phospho-D-ribosyl)-5-amino-4-imidazolecarboxylate; 1-(5'-Phosphoribosyl)-5-amino-4-(N-succinocarboxamide)-imidazole; 5-Aminoimidazole; Deoxyinosine; Urate-3-ribonucleoside; 5-Ureido-4-imidazole carboxylate; 5-Amino-4-imidazole carboxylate; Acetyl adenylate; Guanosine 3'-phosphate; 2',3'-Cyclic GMP; Imidazolone; 2'-Deoxyinosine 5'-phosphate; P1,P3-Bis(5'-adenosyl) triphosphate; 5'-Benzoylphosphoadenosine; 5'-Butyrylphosphoinosine; 5-Hydroxyisourate; 5-Hydroxy-2-oxo-4-ureido-2,5-dihydro-1H-imidazole-5-carboxylate; 5-Carboxyamino-1-(5-phospho-D-ribosyl)imidazole; N6-Succino-2-amino-2'-deoxyadenylate; dZMP; dZDP; dZTP; 8-Hydroxyadenine; 2,8-Dihydroxyadenine

## Modules complete in this genome
- De novo purine biosynthesis, PRPP + glutamine => IMP (M00048)
- Adenine ribonucleotide biosynthesis, IMP => ADP,ATP (M00049)
- Guanine ribonucleotide biosynthesis, IMP => GDP,GTP (M00050)
- Deoxyribonucleotide biosynthesis, ADP/GDP/CDP/UDP => dATP/dGTP/dCTP/dUTP (M00053)
- PRPP biosynthesis, ribose-5P => PRPP (M00005)

## Related pathways
- Pentose phosphate pathway; Arginine biosynthesis; Alanine, aspartate and glutamate metabolism; Glycine, serine and threonine metabolism; Histidine metabolism; Glyoxylate and dicarboxylate metabolism; Thiamine metabolism; Riboflavin metabolism; Folate biosynthesis
